NAD(+) biosynthesis in Burkholderia pseudomallei 1026b

Class: Cofactor biosynthesis. Proteins placed by automatic annotation (unreviewed entries).

Sub-pathway: iminoaspartate from L-aspartate (dehydrogenase route)
Step 1 of 1: aspartate dehydrogenase (EC 1.4.1.21). Genes: nadX (BP1026B_II0990, A0A0H3HTP4)
  L-aspartate + NAD(+) + H2O = oxaloacetate + NH4(+) + NADH + H(+) [RHEA:11788]
  L-aspartate + NADP(+) + H2O = oxaloacetate + NH4(+) + NADPH + H(+) [RHEA:11784]

Sub-pathway: iminoaspartate from L-aspartate (oxidase route)
Step 1 of 1: L-aspartate oxidase (EC 1.4.3.16). Genes: nadB (BP1026B_I2626, A0A0H3HSG1)
  L-aspartate + O2 = iminosuccinate + H2O2 [RHEA:25876]

Sub-pathway: nicotinate D-ribonucleotide from nicotinate
Step 1 of 1: nicotinate phosphoribosyltransferase (EC 6.3.4.21). Genes: BP1026B_I2804 (A0A0H3HN39), pncB (BP1026B_I0853, A0A0H3HN54)
  5-phospho-alpha-D-ribose 1-diphosphate + nicotinate + ATP + H2O = nicotinate beta-D-ribonucleotide + ADP + phosphate + diphosphate [RHEA:36163]

Sub-pathway: quinolinate from L-kynurenine
Step 2 of 3: kynureninase (EC 3.7.1.3). Genes: kynU (BP1026B_I2701, A0A0H3HMV6)
  3-hydroxy-L-kynurenine + H2O = 3-hydroxyanthranilate + L-alanine + H(+) [RHEA:25143]
  L-kynurenine + H2O = anthranilate + L-alanine + H(+) [RHEA:16813]

Sub-pathway: quinolinate from iminoaspartate
Step 1 of 1: quinolinate synthase (EC 2.5.1.72). Genes: nadA (BP1026B_I2628, A0A0H3HQN5)
  iminosuccinate + dihydroxyacetone phosphate = quinolinate + phosphate + 2 H2O + H(+) [RHEA:25888]

Sub-pathway: nicotinate D-ribonucleotide from quinolinate
Step 1 of 1: nicotinate-nucleotide diphosphorylase (carboxylating) (EC 2.4.2.19). Genes: nadC (BP1026B_I2627, A0A0H3HLK4)
  nicotinate beta-D-ribonucleotide + CO2 + diphosphate = quinolinate + 5-phospho-alpha-D-ribose 1-diphosphate + 2 H(+) [RHEA:12733]

Sub-pathway: deamido-NAD(+) from nicotinate D-ribonucleotide
Step 1 of 1: nicotinate-nucleotide adenylyltransferase (EC 2.7.7.18). Genes: nadD (BP1026B_I2394, A0A0H3HQ19)
  nicotinate beta-D-ribonucleotide + ATP + H(+) = deamido-NAD(+) + diphosphate [RHEA:22860]

Sub-pathway: NAD(+) from deamido-NAD(+) (L-Gln route)
Step 1 of 1: NAD(+) synthase (glutamine-hydrolyzing) (EC 6.3.5.1). Genes: nadE (BP1026B_I2515, A0A0H3HME6)
  deamido-NAD(+) + L-glutamine + ATP + H2O = L-glutamate + AMP + diphosphate + NAD(+) + H(+) [RHEA:24384]

Sub-pathway: NAD(+) from deamido-NAD(+) (ammonia route)
Step 1 of 1: NAD(+) synthase (EC 6.3.1.5). Genes: nadE (BP1026B_II1574, A0A0H3HY70)
  deamido-NAD(+) + NH4(+) + ATP = AMP + diphosphate + NAD(+) + H(+) [RHEA:21188]
